A KEGG organism pathway
Organism: Actinobacillus succinogenes (Prokaryotes > Bacteria > other Gammaproteobacteria > Actinobacillus)
Projected from a reference pathway through KEGG orthologs, so not all of it need apply to this organism.

Reactions
  Nicotinate D-ribonucleotide <=> Deamino-NAD+. ATP + Nicotinate D-ribonucleotide <=> Diphosphate + Deamino-NAD+ (R03005, EC 2.7.7.1). Catalysed by HTH-type transcriptional regulator, transcriptional repressor of NAD biosynthesis genes: Asuc_0487.
  Deamino-NAD+ => NAD+. ATP + Deamino-NAD+ + Ammonia <=> AMP + Diphosphate + NAD+ (R00189, EC 6.3.1.5). Catalysed by NAD+ synthase: Asuc_0640.
  Nicotinate D-ribonucleotide <=> Nicotinate. Nicotinate D-ribonucleotide + Diphosphate + ADP + Orthophosphate <=> Nicotinate + 5-Phospho-alpha-D-ribose 1-diphosphate + ATP + H2O + H+ (R01724, EC 6.3.4.21). Catalysed by nicotinate phosphoribosyltransferase: Asuc_0639.
  Nicotinate D-ribonucleotide => Nicotinate D-ribonucleoside. Nicotinate D-ribonucleotide + H2O <=> Nicotinate D-ribonucleoside + Orthophosphate (R03346, EC 3.1.3.5). Catalysed by 5'/3'-nucleotidase: Asuc_0562; 5'-nucleotidase / UDP-sugar diphosphatase: Asuc_1925.
  Nicotinate D-ribonucleoside <=> Nicotinate. Nicotinate D-ribonucleoside + Orthophosphate <=> Nicotinate + alpha-D-Ribose 1-phosphate + H+ (R02295, EC 2.4.2.1). Catalysed by purine-nucleoside phosphorylase: Asuc_0624.
  Deamino-NAD+ => Nicotinate D-ribonucleotide. Deamino-NAD+ + H2O <=> AMP + Nicotinate D-ribonucleotide (R03004, EC 3.6.1.22, 3.6.1.9). Catalysed by NAD+ diphosphatase: Asuc_1981; nucleoside triphosphate diphosphatase: Asuc_0054.
  NAD+ => Nicotinamide D-ribonucleotide. NAD+ + H2O <=> AMP + Nicotinamide D-ribonucleotide (R00103, EC 3.6.1.22, 3.6.1.9). Catalysed by NAD+ diphosphatase: Asuc_1981; nucleoside triphosphate diphosphatase: Asuc_0054.
  Nicotinamide D-ribonucleotide <=> NAD+. ATP + Nicotinamide D-ribonucleotide <=> Diphosphate + NAD+ (R00137, EC 2.7.7.1). Catalysed by HTH-type transcriptional regulator, transcriptional repressor of NAD biosynthesis genes: Asuc_0487.
  NAD+ => NADP+. ATP + NAD+ <=> ADP + NADP+ (R00104, EC 2.7.1.23). Catalysed by NAD+ kinase: Asuc_0885.
  NAD+ => Nicotinamide. NAD+ + Histone N6-acetyl-L-lysine + H2O <=> Nicotinamide + Histone-L-lysine + O-Acetyl-ADP-ribose + H+ (R10633, EC 2.3.1.286). Catalysed by NAD-dependent protein deacetylase/lipoamidase: Asuc_1371.
  NAD+ => Nicotinamide. NAD+ + Protein N6-acetyl-L-lysine + H2O <=> Nicotinamide + Protein lysine + O-Acetyl-ADP-ribose + H+ (R10634, EC 2.3.1.286). Catalysed by NAD-dependent protein deacetylase/lipoamidase: Asuc_1371.
  NAD+ <=> NADP+. NADPH + NAD+ + H+ <=> NADP+ + NADH + H+ (R13176, EC 7.1.1.1). Catalysed by proton-translocating NAD(P)+ transhydrogenase subunit alpha: Asuc_1021; proton-translocating NAD(P)+ transhydrogenase subunit beta: Asuc_1022.
  Nicotinamide D-ribonucleotide => Nicotinamide-beta-riboside. Nicotinamide D-ribonucleotide + H2O <=> Nicotinamide-beta-riboside + Orthophosphate (R02323, EC 3.1.3.5). Catalysed by 5'/3'-nucleotidase: Asuc_0562; 5'-nucleotidase / UDP-sugar diphosphatase: Asuc_1925.
  Nicotinamide-beta-riboside <=> Nicotinamide. Nicotinamide-beta-riboside + Orthophosphate <=> Nicotinamide + alpha-D-Ribose 1-phosphate (R02294, EC 2.4.2.1). Catalysed by purine-nucleoside phosphorylase: Asuc_0624.
  Nicotinamide-beta-riboside => Nicotinamide D-ribonucleotide. ATP + Nicotinamide-beta-riboside <=> ADP + Nicotinamide D-ribonucleotide (R02324, EC 2.7.1.22). Catalysed by HTH-type transcriptional regulator, transcriptional repressor of NAD biosynthesis genes: Asuc_0487.

The pathway described above: Nicotinate and nicotinamide metabolism - Actinobacillus succinogenes
KEGG pathway asu00760
Class: Metabolism > Metabolism of cofactors and vitamins
